Pathway: Base excision repair - Streptomyces gardneri
KEGG pathway sgx03410
Organism: Streptomyces gardneri (Prokaryotes > Bacteria > Actinomycetota > Streptomyces)
Genes are placed on KEGG's reference pathway by orthology. The organism may not use every step.
Class: Genetic Information Processing > Replication and repair

[Genes]
  nth (H4W23_18785): endonuclease III [K10773; EC 3.2.2.-, 4.2.99.18]
  H4W23_05625: uracil-DNA glycosylase [K03648; EC 3.2.2.27]
  ung (H4W23_06445): uracil-DNA glycosylase [K03648; EC 3.2.2.27]
  H4W23_18095: A/G-specific adenine glycosylase [K03575; EC 3.2.2.31]
  H4W23_09060: DNA-3-methyladenine glycosylase [K03652; EC 3.2.2.21]
  mutM (H4W23_28555): bifunctional DNA-formamidopyrimidine glycosylase/DNA-(apurinic or apyrimidinic site) lyase [K10563; EC 3.2.2.23, 4.2.99.18]
  H4W23_35535: Fpg/Nei family DNA glycosylase [K10563; EC 3.2.2.23, 4.2.99.18]
  H4W23_29260: Fpg/Nei family DNA glycosylase [K05522; EC 3.2.2.-, 4.2.99.18]
  H4W23_14200: Fpg/Nei family DNA glycosylase [K05522; EC 3.2.2.-, 4.2.99.18]
  H4W23_30810: helix-turn-helix domain-containing protein [K13529; EC 3.2.2.21]
  H4W23_31845: DNA-3-methyladenine glycosylase 2 family protein [K13529; EC 3.2.2.21]
  H4W23_26415: DNA-3-methyladenine glycosylase I [K01246; EC 3.2.2.20]
  mug (H4W23_06160): G/U mismatch-specific DNA glycosylase [K03649; EC 3.2.2.28]
  xth (H4W23_31690): exodeoxyribonuclease III [K01142; EC 3.1.11.2]
  xth (H4W23_16955): exodeoxyribonuclease III [K01142; EC 3.1.11.2]
  H4W23_10680: deoxyribonuclease IV [K01151; EC 3.1.21.2]
  polA (H4W23_10065): DNA polymerase I [K02335; EC 2.7.7.7]
  ligA (H4W23_38300): NAD-dependent DNA ligase LigA [K01972; EC 6.5.1.2]
  ligA (H4W23_28065): NAD-dependent DNA ligase LigA [K01972; EC 6.5.1.2]
